Organism: Spheniscus mendiculus. Proteins placed by automatic annotation (unreviewed entries).

Sub-pathway: (S)-allantoin from urate
Step 1 of 3: factor independent urate hydroxylase (EC 1.7.3.3). Genes: UOX (FQV24_0007877, A0A8J4ILM4)
  urate + O2 + H2O = 5-hydroxyisourate + H2O2 [RHEA:21368]

Pathway: urate degradation (purine metabolism) in Spheniscus mendiculus.
